# Monobactam biosynthesis - Bacteroides helcogenes
KEGG pathway bhl00261
Organism: Bacteroides helcogenes (Prokaryotes > Bacteria > Bacteroidota > Bacteroides)
Genes are placed on KEGG's reference pathway by orthology. The organism may not use every step.
Class: Metabolism > Biosynthesis of other secondary metabolites

Reactions
- L-Aspartate => 4-Phospho-L-aspartate. ATP + L-Aspartate <=> ADP + 4-Phospho-L-aspartate (R00480, EC 2.7.2.4). Catalysed by aspartate kinase: Bache_1878; bifunctional aspartokinase / homoserine dehydrogenase 1: aspartate kinase (Bache_1164).
- Sulfate => Adenylyl sulfate. ATP + Sulfate <=> Diphosphate + Adenylyl sulfate (R00529, EC 2.7.7.4). Catalysed by sulfate adenylyltransferase subunit 1: Bache_2851; sulfate adenylyltransferase subunit 2: Bache_2852.
- Pyruvate + L-Aspartate 4-semialdehyde => (2S,4S)-4-Hydroxy-2,3,4,5-tetrahydrodipicolinate. L-Aspartate 4-semialdehyde + Pyruvate <=> (2S,4S)-4-Hydroxy-2,3,4,5-tetrahydrodipicolinate + H2O (R10147, EC 4.3.3.7). Catalysed by 4-hydroxy-tetrahydrodipicolinate synthase: Bache_2296.
- (2S,4S)-4-Hydroxy-2,3,4,5-tetrahydrodipicolinate => 2,3,4,5-Tetrahydrodipicolinate. 2,3,4,5-Tetrahydrodipicolinate + NAD+ + H2O <=> (2S,4S)-4-Hydroxy-2,3,4,5-tetrahydrodipicolinate + NADH + H+ (R04198, EC 1.17.1.8). Catalysed by 4-hydroxy-tetrahydrodipicolinate reductase: Bache_0586.
- (2S,4S)-4-Hydroxy-2,3,4,5-tetrahydrodipicolinate => 2,3,4,5-Tetrahydrodipicolinate. 2,3,4,5-Tetrahydrodipicolinate + NADP+ + H2O <=> (2S,4S)-4-Hydroxy-2,3,4,5-tetrahydrodipicolinate + NADPH + H+ (R04199, EC 1.17.1.8). Catalysed by 4-hydroxy-tetrahydrodipicolinate reductase: Bache_0586.

Other genes on the map
- Bache_0385: aspartate semialdehyde dehydrogenase [K00133; EC 1.2.1.11]
